Organism: Anaerococcus prevotii ACS-065-V-Col13. Proteins placed by automatic annotation (unreviewed entries).

Sub-pathway: D-fructose 6-phosphate from N-acetylneuraminate
Step 3 of 5: N-acylglucosamine-6-phosphate 2-epimerase (EC 5.1.3.9). Genes: nanE (HMPREF9290_1508, F0GUT4)
  an N-acyl-D-glucosamine 6-phosphate = an N-acyl-D-mannosamine 6-phosphate [RHEA:23932]

Pathway: N-acetylneuraminate degradation (amino-sugar metabolism) in Anaerococcus prevotii ACS-065-V-Col13.
